A KEGG organism pathway
Organism: Photobacterium atrarenae (Prokaryotes > Bacteria > other Gammaproteobacteria > Photobacterium)
The steps and any description are KEGG's general ones. This genome's genes are matched to them by orthology.
Only part of this genome's gene assignments is listed here.

[Reaction sequence 1]
Step 1: L-Aspartate => 4-Phospho-L-aspartate. ATP + L-Aspartate <=> ADP + 4-Phospho-L-aspartate (R00480, EC 2.7.2.4). Catalysed by aspartate kinase: lysC (NNL38_01490), NNL38_02550, NNL38_21370; bifunctional aspartokinase / homoserine dehydrogenase 1: thrA (NNL38_13395); bifunctional aspartokinase / homoserine dehydrogenase 2: NNL38_01020.
Step 2: 4-Phospho-L-aspartate => L-Aspartate 4-semialdehyde. L-Aspartate 4-semialdehyde + Orthophosphate + NADP+ <=> 4-Phospho-L-aspartate + NADPH + H+ (R02291, EC 1.2.1.11). Catalysed by aspartate-semialdehyde dehydrogenase: asd (NNL38_11000), NNL38_11425.
Step 3: L-Aspartate 4-semialdehyde <=> L-Homoserine. L-Homoserine + NAD+ <=> L-Aspartate 4-semialdehyde + NADH + H+ (R01773, EC 1.1.1.3). Catalysed by bifunctional aspartokinase / homoserine dehydrogenase 1: thrA; bifunctional aspartokinase / homoserine dehydrogenase 2: NNL38_01020. Alternatively: L-Homoserine + NADP+ <=> L-Aspartate 4-semialdehyde + NADPH + H+ (R01775, EC 1.1.1.3). Catalysed by bifunctional aspartokinase / homoserine dehydrogenase 1: thrA; bifunctional aspartokinase / homoserine dehydrogenase 2: NNL38_01020.
Step 4: L-Homoserine => O-Phospho-L-homoserine. ATP + L-Homoserine <=> ADP + O-Phospho-L-homoserine (R01771, EC 2.7.1.39). Catalysed by homoserine kinase: thrB (NNL38_13390).
Step 5: O-Phospho-L-homoserine => L-Threonine. O-Phospho-L-homoserine + H2O <=> L-Threonine + Orthophosphate (R01466, EC 4.2.3.1). Catalysed by threonine synthase: thrC (NNL38_13385).

[Reaction sequence 2]
Step 1: L-Aspartate => 4-Phospho-L-aspartate. Reaction R00480 (lysC, NNL38_02550, NNL38_21370, thrA, NNL38_01020), as in step 1 of reaction sequence 1.
Step 2: 4-Phospho-L-aspartate => L-Aspartate 4-semialdehyde. Reaction R02291 (asd, NNL38_11425), as in step 2 of reaction sequence 1.
Step 3: L-Aspartate 4-semialdehyde => L-2,4-Diaminobutanoate. L-Glutamate + L-Aspartate 4-semialdehyde <=> 2-Oxoglutarate + L-2,4-Diaminobutanoate (R06977, EC 2.6.1.76). Catalysed by diaminobutyrate-2-oxoglutarate transaminase: NNL38_06085, ectB (NNL38_21380); L-2,4-diaminobutyrate transaminase: NNL38_22815.
Step 4: L-2,4-Diaminobutanoate => N(gamma)-Acetyldiaminobutyrate. L-2,4-Diaminobutanoate + Acetyl-CoA <=> N(gamma)-Acetyldiaminobutyrate + CoA (R06978, EC 2.3.1.178). Catalysed by L-2,4-diaminobutyric acid acetyltransferase: ectA (NNL38_21385).
Step 5: N(gamma)-Acetyldiaminobutyrate => Ectoine. N(gamma)-Acetyldiaminobutyrate <=> H2O + Ectoine (R06979, EC 4.2.1.108). Catalysed by L-ectoine synthase: NNL38_21375.

[Reaction sequence 3]
Step 1: Ectoine => N(alpha)-Acetyl-L-2,4-diaminobutyrate. Ectoine + H2O <=> N(alpha)-Acetyl-L-2,4-diaminobutyrate (R09800, EC 3.5.4.44). Catalysed by ectoine hydrolase: doeA (NNL38_22795).
Step 2: N(alpha)-Acetyl-L-2,4-diaminobutyrate => L-2,4-Diaminobutanoate. N(alpha)-Acetyl-L-2,4-diaminobutyrate + H2O <=> L-2,4-Diaminobutanoate + Acetate (R09801, EC 3.5.1.125). Catalysed by N2-acetyl-L-2,4-diaminobutanoate deacetylase: doeB (NNL38_22800).
Step 3: L-2,4-Diaminobutanoate => L-Aspartate 4-semialdehyde. Reaction R06977 (NNL38_06085, ectB, NNL38_22815), as in step 3 of reaction sequence 2.
Step 4: L-Aspartate 4-semialdehyde => L-Aspartate. L-Aspartate 4-semialdehyde + NAD+ + H2O <=> L-Aspartate + NADH + H+ (R09805, EC 1.2.1.-). Catalysed by aspartate-semialdehyde dehydrogenase: NNL38_22810.

[Reaction sequence 4]
Step 1: 3-Phospho-D-glycerate <=> 3-Phosphonooxypyruvate. 3-Phospho-D-glycerate + NAD+ <=> 3-Phosphonooxypyruvate + NADH + H+ (R01513, EC 1.1.1.95). Catalysed by D-3-phosphoglycerate dehydrogenase / 2-oxoglutarate reductase: serA (NNL38_02310), NNL38_08660.
Step 2: 3-Phosphonooxypyruvate <=> O-Phospho-L-serine. O-Phospho-L-serine + 2-Oxoglutarate <=> 3-Phosphonooxypyruvate + L-Glutamate (R04173, EC 2.6.1.52). Catalysed by phosphoserine aminotransferase: serC (NNL38_05325).
Step 3: O-Phospho-L-serine => L-Serine. O-Phospho-L-serine + H2O <=> L-Serine + Orthophosphate (R00582, EC 3.1.3.3). Catalysed by phosphoserine phosphatase: serB (NNL38_12970).

[Reaction sequence 5]
Step 1: Choline => Betaine aldehyde. Choline + Acceptor <=> Betaine aldehyde + Reduced acceptor (R01025, EC 1.1.99.1). Catalysed by choline dehydrogenase: betA (NNL38_21110).
Step 2: Betaine aldehyde => Betaine. Betaine aldehyde + NAD+ + H2O <=> Betaine + NADH + 2 H+ (R02565, EC 1.2.1.8). Catalysed by betaine-aldehyde dehydrogenase: betB (NNL38_21105). Alternatively: Betaine aldehyde + NADP+ + H2O <=> Betaine + NADPH + 2 H+ (R02566, EC 1.2.1.8). Catalysed by betaine-aldehyde dehydrogenase: betB.

[Reaction sequence 6]
Step 1: Glycine + Lipoylprotein <=> [Protein]-S8-aminomethyldihydrolipoyllysine + CO2 (R03425, EC 1.4.4.2). Catalysed by glycine cleavage system P protein (glycine dehydrogenase): gcvP (NNL38_23235).
Step 2: [Protein]-S8-aminomethyldihydrolipoyllysine + Tetrahydrofolate <=> Dihydrolipoylprotein + 5,10-Methylenetetrahydrofolate + Ammonia (R04125, EC 2.1.2.10). Catalysed by glycine cleavage system T protein (aminomethyltransferase): gcvT (NNL38_23255).
Step 3: Dihydrolipoylprotein => Lipoylprotein. Dihydrolipoylprotein + NAD+ <=> Lipoylprotein + NADH + H+ (R03815, EC 1.8.1.4). Catalysed by dihydrolipoyl dehydrogenase: NNL38_01065, lpdA (NNL38_01910).
Step 4: From the substrate of step 2: Glycine + Tetrahydrofolate => Ammonia + 5,10-Methylenetetrahydrofolate. Glycine + Tetrahydrofolate + NAD+ <=> 5,10-Methylenetetrahydrofolate + Ammonia + CO2 + NADH + H+ (R01221, EC 1.4.1.27). Catalysed by glycine cleavage system P protein (glycine dehydrogenase): gcvP; dihydrolipoyl dehydrogenase: NNL38_01065, lpdA; glycine cleavage system T protein (aminomethyltransferase): gcvT; glycine cleavage system H protein: gcvH (NNL38_02350), gcvH (NNL38_23240).

[Reaction sequence 7 (genes listed for only part of it)]
Step 1: Betaine => N,N-Dimethylglycine. Reaction R13016.
Step 2: N,N-Dimethylglycine => Sarcosine. N,N-Dimethylglycine + 2 Oxidized ferredoxin + H2O <=> Sarcosine + Formaldehyde + 2 Reduced ferredoxin + 2 H+ (R13028, EC 1.5.7.3). Catalysed by N,N-dimethylglycine/sarcosine dehydrogenase: NNL38_21075; N,N-dimethylglycine/sarcosine dehydrogenase ferredoxin subunit: NNL38_21080.
Step 3: Sarcosine => Glycine. Sarcosine + H2O + Oxygen <=> Glycine + Formaldehyde + Hydrogen peroxide (R00610, EC 1.5.3.1). Catalysed by sarcosine oxidase, subunit alpha: NNL38_18155; sarcosine oxidase, subunit beta: NNL38_18165; sarcosine oxidase, subunit delta: NNL38_18160; sarcosine oxidase, subunit gamma: NNL38_18150. Alternatively: Sarcosine + Tetrahydrofolate + Oxygen <=> Glycine + 5,10-Methylenetetrahydrofolate + Hydrogen peroxide (R12967, EC 1.5.3.24). Catalysed by sarcosine oxidase, subunit alpha: NNL38_18155; sarcosine oxidase, subunit beta: NNL38_18165; sarcosine oxidase, subunit delta: NNL38_18160; sarcosine oxidase, subunit gamma: NNL38_18150. Alternatively: Sarcosine + 2 Oxidized ferredoxin + H2O <=> Glycine + Formaldehyde + 2 Reduced ferredoxin + 2 H+ (R13029, EC 1.5.7.3). Catalysed by N,N-dimethylglycine/sarcosine dehydrogenase: NNL38_21075; N,N-dimethylglycine/sarcosine dehydrogenase ferredoxin subunit: NNL38_21080.
Step 4: Glycine <=> L-Serine. 5,10-Methylenetetrahydrofolate + Glycine + H2O <=> Tetrahydrofolate + L-Serine (R00945, EC 2.1.2.1). Catalysed by glycine hydroxymethyltransferase: NNL38_12375, NNL38_18175, NNL38_23245.
Step 5: L-Serine => Pyruvate. L-Serine <=> Pyruvate + Ammonia (R00220, EC 4.3.1.17, 4.3.1.19). Catalysed by L-serine dehydratase: NNL38_05515, NNL38_18170; threonine dehydratase: ilvA (NNL38_15910).

[Further reactions]
* L-Cystathionine <=> L-Cysteine. L-Cystathionine + H2O <=> L-Cysteine + Ammonia + 2-Oxobutanoate (R01001, EC 4.4.1.1). Catalysed by cystathionine gamma-lyase: NNL38_08190.
* 5-Hydroxyectoine <=> (2S,3S)-2-Acetamido-3-hydroxy-4-aminobutyrate. 5-Hydroxyectoine + H2O <=> (2S,3S)-2-Acetamido-3-hydroxy-4-aminobutyrate (R13638, EC 3.5.4.44). Catalysed by ectoine hydrolase: doeA.
* (2S,3S)-2-Acetamido-3-hydroxy-4-aminobutyrate => 4-Amino-L-allothreonine. (2S,3S)-2-Acetamido-3-hydroxy-4-aminobutyrate + H2O <=> 4-Amino-L-allothreonine + Acetate (R13639, EC 3.5.1.125). Catalysed by N2-acetyl-L-2,4-diaminobutanoate deacetylase: doeB.
* Glycine <=> L-2-Amino-3-oxobutanoic acid. Acetyl-CoA + Glycine <=> CoA + L-2-Amino-3-oxobutanoic acid (R00371, EC 2.3.1.29). Catalysed by glycine C-acetyltransferase: NNL38_06910.
* Glycine <=> Glyoxylate. Glycine + 2-Oxoglutarate <=> Glyoxylate + L-Glutamate (R00372, EC 2.6.1.44). Catalysed by alanine-glyoxylate transaminase / serine-glyoxylate transaminase / serine-pyruvate transaminase: NNL38_01495, NNL38_19730.
* L-Threonine => 2-Oxobutanoate. L-Threonine <=> 2-Oxobutanoate + Ammonia (R00996, EC 4.3.1.19). Catalysed by threonine dehydratase: ilvA.
* L-Threonine => L-2-Amino-3-oxobutanoic acid. L-Threonine + NAD+ <=> L-2-Amino-3-oxobutanoic acid + NADH + H+ (R01465, EC 1.1.1.103). Catalysed by threonine 3-dehydrogenase: tdh (NNL38_06915).
* L-Serine <=> Hydroxypyruvate. L-Serine + Pyruvate <=> Hydroxypyruvate + L-Alanine (R00585, EC 2.6.1.51). Catalysed by alanine-glyoxylate transaminase / serine-glyoxylate transaminase / serine-pyruvate transaminase: NNL38_01495, NNL38_19730.
* L-Serine <=> Glycine. L-Serine + Glyoxylate <=> Hydroxypyruvate + Glycine (R00588, EC 2.6.1.45). Catalysed by alanine-glyoxylate transaminase / serine-glyoxylate transaminase / serine-pyruvate transaminase: NNL38_01495, NNL38_19730.
* D-Serine <=> Pyruvate. D-Serine <=> Pyruvate + Ammonia (R00221, EC 4.3.1.18). Catalysed by D-serine dehydratase: NNL38_16920.
* L-Serine => Phosphatidylserine. CDP-diacylglycerol + L-Serine <=> CMP + Phosphatidylserine (R01800, EC 2.7.8.8). Catalysed by CDP-diacylglycerol---serine O-phosphatidyltransferase: pssA (NNL38_15165).
* L-Serine => L-Tryptophan. L-Serine + Indoleglycerol phosphate <=> L-Tryptophan + D-Glyceraldehyde 3-phosphate + H2O (R02722, EC 4.2.1.20). Catalysed by tryptophan synthase alpha chain: trpA (NNL38_05175); tryptophan synthase beta chain: trpB (NNL38_05180), trpB (NNL38_09235).
* D-Glycerate <=> Hydroxypyruvate. D-Glycerate + NAD+ <=> Hydroxypyruvate + NADH + H+ (R01388, EC 1.1.1.29). Catalysed by glycerate dehydrogenase: NNL38_14120.
* D-Glycerate => 2-Phospho-D-glycerate. D-Glycerate + ATP <=> 2-Phospho-D-glycerate + ADP (R08572, EC 2.7.1.165). Catalysed by glycerate 2-kinase: NNL38_01930; glycerate 2-kinase: NNL38_21970.
* 2-Phospho-D-glycerate <=> 3-Phospho-D-glycerate (R01518, EC 5.4.2.12). Catalysed by 2,3-bisphosphoglycerate-independent phosphoglycerate mutase: gpmM (NNL38_00865).

The pathway described above: Glycine, serine and threonine metabolism - Photobacterium atrarenae
KEGG pathway pate00260
Class: Metabolism > Amino acid metabolism

[Modules complete in this genome]
* Serine biosynthesis, glycerate-3P => serine (M00020)
* Ectoine biosynthesis, aspartate => ectoine (M00033)
* Threonine biosynthesis, aspartate => homoserine => threonine (M00018)
* Betaine biosynthesis, choline => betaine (M00555)
* Glycine cleavage system (M00621)
* Ectoine degradation, ectoine => aspartate (M00919)
